Nutrient uptake > nitrogen assimilation > nitrate uptake system > transcriptional repressor (NIGT)
Capsicum annuum, MapMan bin assignment (PLAZA 5.0)

Identifier: 25.1.2.3
Parent bin: Nutrient uptake > nitrogen assimilation > nitrate uptake system

Genes assigned to this bin (1):
- CAN.G674.47
